N(7)-methylguanine-tRNA biosynthesis in Colletotrichum simmondsii

Class: tRNA modification. Proteins placed by automatic annotation (unreviewed entries).

Member: tRNA (guanine(46)-N(7))-methyltransferase (EC 2.1.1.33). Genes: TRM8 (CSIM01_12813, A0A135T5Z2)
  guanosine(46) in tRNA + S-adenosyl-L-methionine = N(7)-methylguanosine(46) in tRNA + S-adenosyl-L-homocysteine [RHEA:42708]
Other members. Genes: CSIM01_09189 (A0A135TLL3)
